Ffar4
Organism: Rattus norvegicus (translated from human by orthology)
Evidence: text mining, prediction, high-throughput screens or automatic expansion of pathway diagrams; not curated as such by hand
Identifier: Q2AC31
Protein name: Free fatty acid receptor 4

Text-mined or predicted regulation:
Transcription factors without a cited paper, each regulates transcription of Ffar4: A0A8I5ZMQ8, Foxa1, Prdm14 [PAZAR, DoRothEA confidence D]; Elf5 [HOCOMOCO, JASPAR, ReMap, DoRothEA confidence C]; Gata2 [JASPAR, PAZAR, DoRothEA confidence C]